Clusters of the STRING functional association network
Organism: Fusarium kuroshium

Small interfering RNA (siRNA) biogenesis: CDV36_014393 (Uncharacterized protein); CDV36_013831 (Uncharacterized protein); CDV36_008072 (Uncharacterized protein); CDV36_005879 (Uncharacterized protein); CDV36_001094 (Uncharacterized protein)
ABC-type transporter activity: CDV36_015945 (Uncharacterized protein); CDV36_015915 (Uncharacterized protein); CDV36_015730 (Uncharacterized protein); CDV36_015802 (Uncharacterized protein); CDV36_015712 (Uncharacterized protein); CDV36_015311 (Uncharacterized protein); CDV36_015105 (Uncharacterized protein); CDV36_014645 (Uncharacterized protein); CDV36_014193 (ZEB2-regulated ABC transporter 1); CDV36_013976 (Uncharacterized protein); CDV36_013981 (Uncharacterized protein); CDV36_013572 (Uncharacterized protein); CDV36_013476 (Uncharacterized protein); CDV36_013326 (ABC2_membrane domain-containing protein); CDV36_013327 (Uncharacterized protein); CDV36_013328 (Uncharacterized protein); CDV36_013249 (Uncharacterized protein); CDV36_013325 (Uncharacterized protein); CDV36_012786 (Uncharacterized protein); CDV36_012770 (Uncharacterized protein); CDV36_011026 (AB hydrolase-1 domain-containing protein); CDV36_011360 (Uncharacterized protein); CDV36_010730 (Uncharacterized protein); CDV36_009813 (Uncharacterized protein); CDV36_009705 (ABC transporter G family member); CDV36_009623 (Uncharacterized protein); CDV36_008739 (Uncharacterized protein); CDV36_008740 (ABC transporter domain-containing protein); CDV36_008605 (Uncharacterized protein); CDV36_007885 (Uncharacterized protein); CDV36_007469 (Uncharacterized protein); CDV36_007049 (Uncharacterized protein); CDV36_006490 (ABC transporter domain-containing protein); CDV36_005943 (Uncharacterized protein); CDV36_005051 (Uncharacterized protein); CDV36_004951 (INTRADIOL_DIOXYGENAS domain-containing protein); CDV36_004999 (ZEB2-regulated ABC transporter 1); CDV36_005119 (ZEB2-regulated ABC transporter 1); CDV36_004249 (Uncharacterized protein); CDV36_003891 (Uncharacterized protein); CDV36_003732 (Uncharacterized protein); CDV36_003464 (Uncharacterized protein); CDV36_002840 (Uncharacterized protein); CDV36_002847 (Uncharacterized protein); CDV36_002423 (ABC transporter domain-containing protein); CDV36_002142 (AB hydrolase-1 domain-containing protein); CDV36_001716 (ZEB2-regulated ABC transporter 1); CDV36_000553 (Iron-sulfur clusters transporter ATM1, mitochondrial); CDV36_000446 (Uncharacterized protein); CDV36_000350 (Uncharacterized protein); CDV36_000284 (Uncharacterized protein)
ABC transporter-like, ATP-binding domain: CDV36_015915 (Uncharacterized protein); CDV36_015730 (Uncharacterized protein); CDV36_015802 (Uncharacterized protein); CDV36_015712 (Uncharacterized protein); CDV36_015311 (Uncharacterized protein); CDV36_015105 (Uncharacterized protein); CDV36_014645 (Uncharacterized protein); CDV36_014193 (ZEB2-regulated ABC transporter 1); CDV36_013976 (Uncharacterized protein); CDV36_013981 (Uncharacterized protein); CDV36_013572 (Uncharacterized protein); CDV36_013326 (ABC2_membrane domain-containing protein); CDV36_013327 (Uncharacterized protein); CDV36_013328 (Uncharacterized protein); CDV36_013249 (Uncharacterized protein); CDV36_013325 (Uncharacterized protein); CDV36_012786 (Uncharacterized protein); CDV36_012770 (Uncharacterized protein); CDV36_011026 (AB hydrolase-1 domain-containing protein); CDV36_011360 (Uncharacterized protein); CDV36_010730 (Uncharacterized protein); CDV36_009813 (Uncharacterized protein); CDV36_009705 (ABC transporter G family member); CDV36_009623 (Uncharacterized protein); CDV36_008739 (Uncharacterized protein); CDV36_008740 (ABC transporter domain-containing protein); CDV36_008605 (Uncharacterized protein); CDV36_007885 (Uncharacterized protein); CDV36_007049 (Uncharacterized protein); CDV36_006490 (ABC transporter domain-containing protein); CDV36_004999 (ZEB2-regulated ABC transporter 1); CDV36_005119 (ZEB2-regulated ABC transporter 1); CDV36_004249 (Uncharacterized protein); CDV36_003891 (Uncharacterized protein); CDV36_003732 (Uncharacterized protein); CDV36_003464 (Uncharacterized protein); CDV36_002840 (Uncharacterized protein); CDV36_002847 (Uncharacterized protein); CDV36_002423 (ABC transporter domain-containing protein); CDV36_002142 (AB hydrolase-1 domain-containing protein); CDV36_001716 (ZEB2-regulated ABC transporter 1); CDV36_000553 (Iron-sulfur clusters transporter ATM1, mitochondrial); CDV36_000446 (Uncharacterized protein); CDV36_000350 (Uncharacterized protein)
ABC transporter type 1, transmembrane domain superfamily, and ABC transporters in lipid homeostasis: CDV36_015311 (Uncharacterized protein); CDV36_015105 (Uncharacterized protein); CDV36_014645 (Uncharacterized protein); CDV36_013976 (Uncharacterized protein); CDV36_013981 (Uncharacterized protein); CDV36_013572 (Uncharacterized protein); CDV36_013249 (Uncharacterized protein); CDV36_012786 (Uncharacterized protein); CDV36_012770 (Uncharacterized protein); CDV36_010730 (Uncharacterized protein); CDV36_009705 (ABC transporter G family member); CDV36_008739 (Uncharacterized protein); CDV36_008740 (ABC transporter domain-containing protein); CDV36_008605 (Uncharacterized protein); CDV36_007885 (Uncharacterized protein); CDV36_006490 (ABC transporter domain-containing protein); CDV36_004249 (Uncharacterized protein); CDV36_003891 (Uncharacterized protein); CDV36_003732 (Uncharacterized protein); CDV36_003464 (Uncharacterized protein); CDV36_002840 (Uncharacterized protein); CDV36_002847 (Uncharacterized protein); CDV36_002423 (ABC transporter domain-containing protein); CDV36_001716 (ZEB2-regulated ABC transporter 1); CDV36_000553 (Iron-sulfur clusters transporter ATM1, mitochondrial)
ABC transporter type 1, transmembrane domain superfamily, and ABC transporters in lipid homeostasis: CDV36_015311 (Uncharacterized protein); CDV36_015105 (Uncharacterized protein); CDV36_014645 (Uncharacterized protein); CDV36_013976 (Uncharacterized protein); CDV36_013981 (Uncharacterized protein); CDV36_013249 (Uncharacterized protein); CDV36_012786 (Uncharacterized protein); CDV36_012770 (Uncharacterized protein); CDV36_009705 (ABC transporter G family member); CDV36_008739 (Uncharacterized protein); CDV36_008740 (ABC transporter domain-containing protein); CDV36_008605 (Uncharacterized protein); CDV36_006490 (ABC transporter domain-containing protein); CDV36_004249 (Uncharacterized protein); CDV36_003464 (Uncharacterized protein); CDV36_002840 (Uncharacterized protein); CDV36_002847 (Uncharacterized protein); CDV36_002423 (ABC transporter domain-containing protein); CDV36_000553 (Iron-sulfur clusters transporter ATM1, mitochondrial)
ABC transporters in lipid homeostasis, and Paracetamol ADME: CDV36_015311 (Uncharacterized protein); CDV36_015105 (Uncharacterized protein); CDV36_013976 (Uncharacterized protein); CDV36_013981 (Uncharacterized protein); CDV36_009705 (ABC transporter G family member); CDV36_008739 (Uncharacterized protein); CDV36_008740 (ABC transporter domain-containing protein); CDV36_006490 (ABC transporter domain-containing protein); CDV36_003464 (Uncharacterized protein); CDV36_002840 (Uncharacterized protein); CDV36_002847 (Uncharacterized protein); CDV36_002423 (ABC transporter domain-containing protein)
ATP-binding cassette (ABC) transporter complex, and Paracetamol ADME: CDV36_015311 (Uncharacterized protein); CDV36_008739 (Uncharacterized protein); CDV36_008740 (ABC transporter domain-containing protein); CDV36_006490 (ABC transporter domain-containing protein); CDV36_002847 (Uncharacterized protein)
ABC transporters in lipid homeostasis, and Paracetamol ADME: CDV36_015105 (Uncharacterized protein); CDV36_013976 (Uncharacterized protein); CDV36_009705 (ABC transporter G family member); CDV36_003464 (Uncharacterized protein); CDV36_002423 (ABC transporter domain-containing protein)
Type 1 protein exporter: CDV36_014645 (Uncharacterized protein); CDV36_013249 (Uncharacterized protein); CDV36_012770 (Uncharacterized protein); CDV36_008605 (Uncharacterized protein); CDV36_000553 (Iron-sulfur clusters transporter ATM1, mitochondrial)
ABC transporter C family, six-transmembrane helical domain 1, and CDR ABC transporter: CDV36_015915 (Uncharacterized protein); CDV36_015730 (Uncharacterized protein); CDV36_015802 (Uncharacterized protein); CDV36_014193 (ZEB2-regulated ABC transporter 1); CDV36_013326 (ABC2_membrane domain-containing protein); CDV36_013327 (Uncharacterized protein); CDV36_013328 (Uncharacterized protein); CDV36_013325 (Uncharacterized protein); CDV36_011026 (AB hydrolase-1 domain-containing protein); CDV36_009813 (Uncharacterized protein); CDV36_009623 (Uncharacterized protein); CDV36_007049 (Uncharacterized protein); CDV36_005119 (ZEB2-regulated ABC transporter 1); CDV36_002142 (AB hydrolase-1 domain-containing protein); CDV36_000446 (Uncharacterized protein); CDV36_000350 (Uncharacterized protein)
Mixed, incl. ABC transporter, and ABC transporter C family, six-transmembrane helical domain 1: CDV36_015915 (Uncharacterized protein); CDV36_014193 (ZEB2-regulated ABC transporter 1); CDV36_013326 (ABC2_membrane domain-containing protein); CDV36_013327 (Uncharacterized protein); CDV36_013328 (Uncharacterized protein); CDV36_013325 (Uncharacterized protein); CDV36_011026 (AB hydrolase-1 domain-containing protein); CDV36_009813 (Uncharacterized protein); CDV36_009623 (Uncharacterized protein); CDV36_000446 (Uncharacterized protein)
ABC transporter, and ABC-2 type transporter: CDV36_013326 (ABC2_membrane domain-containing protein); CDV36_013327 (Uncharacterized protein); CDV36_013328 (Uncharacterized protein); CDV36_013325 (Uncharacterized protein); CDV36_009623 (Uncharacterized protein)
ATP-binding cassette transporter, PDR-like subfamily G, domain 2, and ABC transporter: CDV36_015621 (Uncharacterized protein); CDV36_012763 (Uncharacterized protein); CDV36_011490 (Uncharacterized protein); CDV36_010911 (Uncharacterized protein); CDV36_008187 (Uncharacterized protein); CDV36_007401 (Uncharacterized protein); CDV36_007231 (Uncharacterized protein); CDV36_006738 (AB hydrolase-1 domain-containing protein); CDV36_004341 (Uncharacterized protein); CDV36_003277 (Uncharacterized protein); CDV36_003004 (ABC transporter domain-containing protein); CDV36_003003 (ABC transporter domain-containing protein); CDV36_000653 (Uncharacterized protein); CDV36_000007 (Uncharacterized protein)
ATP-binding cassette transporter, PDR-like subfamily G, domain 2: CDV36_012763 (Uncharacterized protein); CDV36_010911 (Uncharacterized protein); CDV36_008187 (Uncharacterized protein); CDV36_007231 (Uncharacterized protein); CDV36_003277 (Uncharacterized protein); CDV36_000653 (Uncharacterized protein)
Intradiol ring-cleavage dioxygenase, core, and Type 1 protein exporter: CDV36_015310 (ABC transmembrane type-1 domain-containing protein); CDV36_011397 (INTRADIOL_DIOXYGENAS domain-containing protein); CDV36_004994 (Uncharacterized protein); CDV36_002868 (Uncharacterized protein); CDV36_001318 (Uncharacterized protein)
Mixed, incl. ABC transporter A, and Whi5 like: CDV36_013447 (Uncharacterized protein); CDV36_012421 (Uncharacterized protein); CDV36_012260 (Uncharacterized protein); CDV36_011814 (Uncharacterized protein); CDV36_009260 (Uncharacterized protein); CDV36_006822 (Uncharacterized protein); CDV36_000763 (Uncharacterized protein)
Mixed, incl. Fungal-type protein kinase, and Domain that may be involved in binding ubiquitin-conjugating enzymes (UBCs): CDV36_016593 (Pkinase_fungal domain-containing protein); CDV36_016583 (Pkinase_fungal domain-containing protein); CDV36_016543 (Uncharacterized protein); CDV36_016569 (Pkinase_fungal domain-containing protein); CDV36_016418 (Uncharacterized protein); CDV36_016325 (Uncharacterized protein); CDV36_016293 (Protein kinase domain-containing protein); CDV36_016229 (Pkinase_fungal domain-containing protein); CDV36_015612 (Uncharacterized protein); CDV36_013911 (Uncharacterized protein); CDV36_012666 (Uncharacterized protein); CDV36_009532 (zf-C2HC5 domain-containing protein); CDV36_009119 (CUE domain-containing protein); CDV36_004029 (Uncharacterized protein); CDV36_003169 (INTRADIOL_DIOXYGENAS domain-containing protein); CDV36_002975 (Rhodanese domain-containing protein); CDV36_001958 (AKAP7_NLS domain-containing protein); CDV36_001957 (Uncharacterized protein)
Fungal-type protein kinase, and ABC-type transporter activity: CDV36_016583 (Pkinase_fungal domain-containing protein); CDV36_016418 (Uncharacterized protein); CDV36_016325 (Uncharacterized protein); CDV36_016293 (Protein kinase domain-containing protein); CDV36_016229 (Pkinase_fungal domain-containing protein); CDV36_015612 (Uncharacterized protein)
Mixed, incl. Domain that may be involved in binding ubiquitin-conjugating enzymes (UBCs), and Sec63 Brl domain: CDV36_013911 (Uncharacterized protein); CDV36_012666 (Uncharacterized protein); CDV36_009532 (zf-C2HC5 domain-containing protein); CDV36_009119 (CUE domain-containing protein); CDV36_004029 (Uncharacterized protein); CDV36_002975 (Rhodanese domain-containing protein); CDV36_001958 (AKAP7_NLS domain-containing protein); CDV36_001957 (Uncharacterized protein)
Proton-transporting two-sector ATPase complex, and Cholestenol delta-isomerase activity: CDV36_016399 (Uncharacterized protein); CDV36_016253 (Uncharacterized protein); CDV36_016049 (Uncharacterized protein); CDV36_015708 (Uncharacterized protein); CDV36_015368 (V-type proton ATPase subunit F); CDV36_015322 (V-type proton ATPase subunit H); CDV36_014672 (Uncharacterized protein); CDV36_014226 (Uncharacterized protein); CDV36_013620 (Uncharacterized protein); CDV36_012940 (Putative V-type proton ATPase 20 kDa proteolipid subunit); CDV36_012271 (Uncharacterized protein); CDV36_012273 (Uncharacterized protein); CDV36_011811 (ATP synthase subunit alpha); CDV36_011831 (V-type proton ATPase proteolipid subunit); CDV36_011542 (ATP synthase subunit delta, mitochondrial); CDV36_010622 (ATP synthase subunit d, mitochondrial); CDV36_010785 (Uncharacterized protein); CDV36_010200 (Uncharacterized protein); CDV36_010087 (Uncharacterized protein); CDV36_009740 (Uncharacterized protein); CDV36_010088 (DOMON domain-containing protein); VMA21 (Vacuolar ATPase assembly integral membrane protein VMA21); CDV36_009241 (Uncharacterized protein); CDV36_009213 (Uncharacterized protein); CDV36_009197 (V-type proton ATPase subunit a); CDV36_009203 (ATP synthase subunit 5, mitochondrial); CDV36_008897 (EXPERA domain-containing protein); CDV36_009240 (Rav1p_C domain-containing protein); CDV36_009215 (Uncharacterized protein); CDV36_008978 (ATP synthase subunit beta); CDV36_008619 (ATP synthase subunit 9, mitochondrial); CDV36_008414 (V-type proton ATPase subunit G); CDV36_007543 (V-type proton ATPase proteolipid subunit); CDV36_007139 (Uncharacterized protein); CDV36_007121 (Inorganic pyrophosphatase); CDV36_006587 (Uncharacterized protein); CDV36_006936 (Uncharacterized protein); CDV36_006318 (V-type proton ATPase proteolipid subunit); CDV36_006215 (Plasma membrane ATPase); CDV36_006155 (ATP synthase subunit gamma); CDV36_005891 (V-type proton ATPase subunit E); CDV36_005643 (V-type proton ATPase subunit D); CDV36_004962 (Plasma membrane ATPase); CDV36_004796 (ATP synthase subunit 4, mitochondrial); CDV36_004610 (Uncharacterized protein); CDV36_004077 (Uncharacterized protein); CDV36_003781 (Uncharacterized protein); CDV36_003224 (Uncharacterized protein); CDV36_001590 (Uncharacterized protein); CDV36_001895 (NAD_binding_2 domain-containing protein); CDV36_001407 (Uncharacterized protein); CDV36_001277 (Uncharacterized protein); CDV36_001387 (Uncharacterized protein); CDV36_000793 (Vacuolar proton pump subunit B); CDV36_000560 (V-type proton ATPase subunit); CDV36_000507 (V-type proton ATPase catalytic subunit A)
Proton-transporting two-sector ATPase complex, and Cholestenol delta-isomerase activity: CDV36_016399 (Uncharacterized protein); CDV36_016253 (Uncharacterized protein); CDV36_015708 (Uncharacterized protein); CDV36_015368 (V-type proton ATPase subunit F); CDV36_015322 (V-type proton ATPase subunit H); CDV36_014672 (Uncharacterized protein); CDV36_014226 (Uncharacterized protein); CDV36_013620 (Uncharacterized protein); CDV36_012940 (Putative V-type proton ATPase 20 kDa proteolipid subunit); CDV36_012273 (Uncharacterized protein); CDV36_011811 (ATP synthase subunit alpha); CDV36_011831 (V-type proton ATPase proteolipid subunit); CDV36_011542 (ATP synthase subunit delta, mitochondrial); CDV36_010622 (ATP synthase subunit d, mitochondrial); CDV36_010785 (Uncharacterized protein); CDV36_010200 (Uncharacterized protein); CDV36_010087 (Uncharacterized protein); CDV36_010088 (DOMON domain-containing protein); VMA21 (Vacuolar ATPase assembly integral membrane protein VMA21); CDV36_009213 (Uncharacterized protein); CDV36_009197 (V-type proton ATPase subunit a); CDV36_009203 (ATP synthase subunit 5, mitochondrial); CDV36_008897 (EXPERA domain-containing protein); CDV36_009215 (Uncharacterized protein); CDV36_008978 (ATP synthase subunit beta); CDV36_008619 (ATP synthase subunit 9, mitochondrial); CDV36_008414 (V-type proton ATPase subunit G); CDV36_007543 (V-type proton ATPase proteolipid subunit); CDV36_007139 (Uncharacterized protein); CDV36_007121 (Inorganic pyrophosphatase); CDV36_006587 (Uncharacterized protein); CDV36_006936 (Uncharacterized protein); CDV36_006318 (V-type proton ATPase proteolipid subunit); CDV36_006215 (Plasma membrane ATPase); CDV36_006155 (ATP synthase subunit gamma); CDV36_005891 (V-type proton ATPase subunit E); CDV36_005643 (V-type proton ATPase subunit D); CDV36_004962 (Plasma membrane ATPase); CDV36_004796 (ATP synthase subunit 4, mitochondrial); CDV36_004610 (Uncharacterized protein); CDV36_003781 (Uncharacterized protein); CDV36_003224 (Uncharacterized protein); CDV36_001590 (Uncharacterized protein); CDV36_001895 (NAD_binding_2 domain-containing protein); CDV36_001277 (Uncharacterized protein); CDV36_001387 (Uncharacterized protein); CDV36_000793 (Vacuolar proton pump subunit B); CDV36_000560 (V-type proton ATPase subunit); CDV36_000507 (V-type proton ATPase catalytic subunit A)
Proton-transporting two-sector ATPase complex: CDV36_016399 (Uncharacterized protein); CDV36_016253 (Uncharacterized protein); CDV36_015368 (V-type proton ATPase subunit F); CDV36_015322 (V-type proton ATPase subunit H); CDV36_014672 (Uncharacterized protein); CDV36_012940 (Putative V-type proton ATPase 20 kDa proteolipid subunit); CDV36_012273 (Uncharacterized protein); CDV36_011811 (ATP synthase subunit alpha); CDV36_011831 (V-type proton ATPase proteolipid subunit); CDV36_011542 (ATP synthase subunit delta, mitochondrial); CDV36_010622 (ATP synthase subunit d, mitochondrial); CDV36_010785 (Uncharacterized protein); CDV36_010200 (Uncharacterized protein); CDV36_010087 (Uncharacterized protein); CDV36_010088 (DOMON domain-containing protein); VMA21 (Vacuolar ATPase assembly integral membrane protein VMA21); CDV36_009213 (Uncharacterized protein); CDV36_009197 (V-type proton ATPase subunit a); CDV36_009203 (ATP synthase subunit 5, mitochondrial); CDV36_009215 (Uncharacterized protein); CDV36_008978 (ATP synthase subunit beta); CDV36_008619 (ATP synthase subunit 9, mitochondrial); CDV36_008414 (V-type proton ATPase subunit G); CDV36_007543 (V-type proton ATPase proteolipid subunit); CDV36_007139 (Uncharacterized protein); CDV36_007121 (Inorganic pyrophosphatase); CDV36_006587 (Uncharacterized protein); CDV36_006318 (V-type proton ATPase proteolipid subunit); CDV36_006215 (Plasma membrane ATPase); CDV36_006155 (ATP synthase subunit gamma); CDV36_005891 (V-type proton ATPase subunit E); CDV36_005643 (V-type proton ATPase subunit D); CDV36_004962 (Plasma membrane ATPase); CDV36_004796 (ATP synthase subunit 4, mitochondrial); CDV36_004610 (Uncharacterized protein); CDV36_003781 (Uncharacterized protein); CDV36_003224 (Uncharacterized protein); CDV36_001590 (Uncharacterized protein); CDV36_001895 (NAD_binding_2 domain-containing protein); CDV36_001277 (Uncharacterized protein); CDV36_001387 (Uncharacterized protein); CDV36_000793 (Vacuolar proton pump subunit B); CDV36_000560 (V-type proton ATPase subunit); CDV36_000507 (V-type proton ATPase catalytic subunit A)
Proton-transporting ATP synthase complex, and Pyrophosphate hydrolysis: CDV36_016399 (Uncharacterized protein); CDV36_016253 (Uncharacterized protein); CDV36_014672 (Uncharacterized protein); CDV36_012273 (Uncharacterized protein); CDV36_011811 (ATP synthase subunit alpha); CDV36_011542 (ATP synthase subunit delta, mitochondrial); CDV36_010622 (ATP synthase subunit d, mitochondrial); CDV36_010785 (Uncharacterized protein); CDV36_010200 (Uncharacterized protein); CDV36_010087 (Uncharacterized protein); CDV36_010088 (DOMON domain-containing protein); CDV36_009213 (Uncharacterized protein); CDV36_009203 (ATP synthase subunit 5, mitochondrial); CDV36_009215 (Uncharacterized protein); CDV36_008978 (ATP synthase subunit beta); CDV36_008619 (ATP synthase subunit 9, mitochondrial); CDV36_007139 (Uncharacterized protein); CDV36_007121 (Inorganic pyrophosphatase); CDV36_006215 (Plasma membrane ATPase); CDV36_006155 (ATP synthase subunit gamma); CDV36_004962 (Plasma membrane ATPase); CDV36_004796 (ATP synthase subunit 4, mitochondrial); CDV36_003224 (Uncharacterized protein); CDV36_001590 (Uncharacterized protein); CDV36_001387 (Uncharacterized protein)
Proton-transporting ATP synthase complex: CDV36_016399 (Uncharacterized protein); CDV36_016253 (Uncharacterized protein); CDV36_012273 (Uncharacterized protein); CDV36_011811 (ATP synthase subunit alpha); CDV36_011542 (ATP synthase subunit delta, mitochondrial); CDV36_010622 (ATP synthase subunit d, mitochondrial); CDV36_010200 (Uncharacterized protein); CDV36_010087 (Uncharacterized protein); CDV36_010088 (DOMON domain-containing protein); CDV36_009213 (Uncharacterized protein); CDV36_009203 (ATP synthase subunit 5, mitochondrial); CDV36_009215 (Uncharacterized protein); CDV36_008978 (ATP synthase subunit beta); CDV36_008619 (ATP synthase subunit 9, mitochondrial); CDV36_007139 (Uncharacterized protein); CDV36_006155 (ATP synthase subunit gamma); CDV36_004796 (ATP synthase subunit 4, mitochondrial); CDV36_003224 (Uncharacterized protein); CDV36_001387 (Uncharacterized protein)
Proton-transporting ATP synthase complex: CDV36_012273 (Uncharacterized protein); CDV36_011811 (ATP synthase subunit alpha); CDV36_011542 (ATP synthase subunit delta, mitochondrial); CDV36_010622 (ATP synthase subunit d, mitochondrial); CDV36_010200 (Uncharacterized protein); CDV36_010087 (Uncharacterized protein); CDV36_009213 (Uncharacterized protein); CDV36_009203 (ATP synthase subunit 5, mitochondrial); CDV36_008978 (ATP synthase subunit beta); CDV36_008619 (ATP synthase subunit 9, mitochondrial); CDV36_006155 (ATP synthase subunit gamma); CDV36_004796 (ATP synthase subunit 4, mitochondrial); CDV36_003224 (Uncharacterized protein)
ATP synthesis, and Proton-transporting ATP synthase, stator stalk: CDV36_011811 (ATP synthase subunit alpha); CDV36_010622 (ATP synthase subunit d, mitochondrial); CDV36_009203 (ATP synthase subunit 5, mitochondrial); CDV36_008978 (ATP synthase subunit beta); CDV36_006155 (ATP synthase subunit gamma); CDV36_004796 (ATP synthase subunit 4, mitochondrial)
Broad-Complex, Tramtrack and Bric a brac, and Phenylalanine, tyrosine and tryptophan biosynthesis: CDV36_016067 (Uncharacterized protein); CDV36_013066 (Uncharacterized protein); CDV36_009140 (Uncharacterized protein); CDV36_005977 (Zn(2)-C6 fungal-type domain-containing protein); CDV36_000952 (Uncharacterized protein)
Proton-transporting V-type ATPase complex: CDV36_015368 (V-type proton ATPase subunit F); CDV36_015322 (V-type proton ATPase subunit H); CDV36_012940 (Putative V-type proton ATPase 20 kDa proteolipid subunit); CDV36_011831 (V-type proton ATPase proteolipid subunit); CDV36_009197 (V-type proton ATPase subunit a); CDV36_008414 (V-type proton ATPase subunit G); CDV36_007543 (V-type proton ATPase proteolipid subunit); CDV36_006587 (Uncharacterized protein); CDV36_006318 (V-type proton ATPase proteolipid subunit); CDV36_005891 (V-type proton ATPase subunit E); CDV36_005643 (V-type proton ATPase subunit D); CDV36_004610 (Uncharacterized protein); CDV36_003781 (Uncharacterized protein); CDV36_001895 (NAD_binding_2 domain-containing protein); CDV36_001277 (Uncharacterized protein); CDV36_000793 (Vacuolar proton pump subunit B); CDV36_000560 (V-type proton ATPase subunit); CDV36_000507 (V-type proton ATPase catalytic subunit A)
